Pyrimidine salvage in Sandaracinus amylolyticus DSM 53668

Genome GCF_000737325.1 (Myxococcota); 9 of 11 orthologous groups present.

- Cdd, Cytidine deaminase (COG0295; EC 3.5.4.5): DB32_RS14090 (WP_053232975.1, 141 aa)
- SsnA, Cytosine deaminase (COG0402; EC 3.5.4.1): DB32_RS00285 (WP_053230401.1, 556 aa), DB32_RS14095 (WP_240481200.1, 461 aa), DB32_RS25720 (WP_053235287.1, 407 aa), DB32_RS28525 (WP_053235797.1, 1227 aa)
- Upp, Uracil phosphoribosyltransferase (COG0035; EC 2.4.2.9): DB32_RS10555 (WP_053232297.1, 210 aa)
- PyrR, Uracil phosphoribosyltransferase (COG2065; EC 2.4.2.9): DB32_RS21845 (WP_075097585.1, 180 aa)
- Udk, Uridine kinase (COG0572; EC 2.7.1.48): DB32_RS34025 (WP_053236827.1, 209 aa)
- DeoA, Thymidine phosphorylase (COG0213; EC 2.4.2.4): DB32_RS13110 (WP_205627049.1, 459 aa)
- NrdB, Ribonucleotide reductase beta subunit (COG0208; EC 1.17.4.1): DB32_RS41255 (WP_240481316.1, 333 aa)
- NrdA, Ribonucleotide reductase alpha subunit (COG0209; EC 1.17.4.1): DB32_RS37195 (WP_075097714.1, 1113 aa), DB32_RS41260 (WP_053238152.1, 788 aa)
- Tdk, Thymidine kinase (COG1435; EC 2.7.1.21): DB32_RS28185 (WP_053235736.1, 194 aa)
Not found in this genome: Udp (COG2820), URH1 (COG1957)
